Organism: Homo sapiens

Components:
1. ZSCAN1 (Zinc finger and SCAN domain-containing protein 1, UniProt Q8NBB4)
2. ZSCAN18 (Zinc finger and SCAN domain-containing protein 18, UniProt Q8TBC5)
3. ZNF215 (Zinc finger protein 215, UniProt Q9UL58)

hu.MAP: huMAP3_00043.1
Evidence: machine learning method evidence used in automatic assertion (ECO:0008004)

Complex: Predicted complex ZNF215-ZSCAN1-ZSCAN18
Complex Portal accession: CPX-19562